AMP biosynthesis via de novo pathway in Dokdonia pacifica

Class: Purine metabolism. Proteins placed by automatic annotation (unreviewed entries).

Sub-pathway: AMP from IMP
Step 1 of 2: adenylosuccinate synthase (EC 6.3.4.4). Genes: purA (SAMN06265376_102308, A0A238YTM3)
  IMP + L-aspartate + GTP = N(6)-(1,2-dicarboxyethyl)-AMP + GDP + phosphate + 2 H(+) [RHEA:15753]
Step 2 of 2: adenylosuccinate lyase (EC 4.3.2.2). Genes: SAMN06265376_102455 (A0A238YXR4)
  (2S)-2-[5-amino-1-(5-phospho-beta-D-ribosyl)imidazole-4-carboxamido]succinate = 5-amino-1-(5-phospho-beta-D-ribosyl)imidazole-4-carboxamide + fumarate [RHEA:23920]
  N(6)-(1,2-dicarboxyethyl)-AMP = fumarate + AMP [RHEA:16853]
